A KEGG organism pathway
Organism: Streptomyces huangiella (Prokaryotes > Bacteria > Actinomycetota > Streptomyces)
Genes are placed on KEGG's reference pathway by orthology. The organism may not use every step.
Only part of this genome's gene assignments is listed here.

## Reaction sequence 1 (genes listed for only part of it)
(1) D-Fructose 6-phosphate <=> D-Mannose 6-phosphate. Reaction R00772.
(2) D-Mannose 6-phosphate <=> D-Mannose 1-phosphate (R01818, EC 5.4.2.8). Catalysed by phosphomannomutase: ABVG11_23040.
(3) D-Mannose 1-phosphate => GDP-mannose. GTP + D-Mannose 1-phosphate <=> Diphosphate + GDP-mannose (R00885, EC 2.7.7.13). Catalysed by mannose-1-phosphate guanylyltransferase: ABVG11_22990.

## Further reactions
  D-Fructose 6-phosphate => D-Fructose 1,6-bisphosphate. ATP + D-Fructose 6-phosphate <=> ADP + D-Fructose 1,6-bisphosphate (R00756, EC 2.7.1.11). Catalysed by ATP-dependent phosphofructokinase / diphosphate-dependent phosphofructokinase: ABVG11_12220.
  D-Fructose 1,6-bisphosphate => D-Fructose 6-phosphate. D-Fructose 1,6-bisphosphate + H2O <=> D-Fructose 6-phosphate + Orthophosphate (R00762, EC 3.1.3.11). Catalysed by fructose-1,6-bisphosphatase II: glpX (ABVG11_14010).
  D-Fructose 6-phosphate <=> D-Fructose 1,6-bisphosphate. Diphosphate + D-Fructose 6-phosphate <=> Orthophosphate + D-Fructose 1,6-bisphosphate (R00764, EC 2.7.1.90). Catalysed by ATP-dependent phosphofructokinase / diphosphate-dependent phosphofructokinase: ABVG11_12220.
  D-Glyceraldehyde 3-phosphate <=> Glycerone phosphate (R01015, EC 5.3.1.1). Catalysed by triosephosphate isomerase (TIM): tpiA (ABVG11_28410).
  D-Fructose 1-phosphate => D-Fructose 1,6-bisphosphate. ATP + D-Fructose 1-phosphate <=> ADP + D-Fructose 1,6-bisphosphate (R13203, EC 2.7.1.56). Catalysed by 1-phosphofructokinase: pfkB (ABVG11_14985).
  alpha-D-Glucose <=> D-Fructose (R00878, EC 5.3.1.5). Catalysed by xylose isomerase: xylA (ABVG11_35495).
  D-Allose 6-phosphate <=> D-Allulose 6-phosphate (R09030, EC 5.3.1.6). Catalysed by ribose 5-phosphate isomerase B: ABVG11_24970.

This pathway is Fructose and mannose metabolism - Streptomyces huangiella.
KEGG pathway shug00051
Class: Metabolism > Carbohydrate metabolism

## Modules complete in this genome
  GDP-Man biosynthesis, Fru-6P => GDP-Man (M01000)
